A KEGG organism pathway
Organism: Solanum tuberosum (potato) (Eukaryotes > Plants > Eudicots > Nightshade family)
The steps and any description are KEGG's general ones. This genome's genes are matched to them by orthology.

Reaction sequence 1:
1. Uracil <=> 5,6-Dihydrouracil. 5,6-Dihydrouracil + NADP+ <=> Uracil + NADPH + H+ (R00978, EC 1.3.1.2). Catalysed by dihydropyrimidine dehydrogenase (NADP+): 102599024.
2. 5,6-Dihydrouracil <=> 3-Ureidopropionate. 5,6-Dihydrouracil + H2O <=> 3-Ureidopropionate (R02269, EC 3.5.2.2). Catalysed by dihydropyrimidinase: 102588501.
3. 3-Ureidopropionate <=> beta-Alanine. 3-Ureidopropionate + H2O <=> beta-Alanine + CO2 + Ammonia (R00905, EC 3.5.1.6). Catalysed by beta-ureidopropionase: 102603227.
4. New starting compound: Thymine => (R)-5,6-Dihydrothymine. (R)-5,6-Dihydrothymine + NADP+ <=> Thymine + NADPH + H+ (R01415, EC 1.3.1.2). Catalysed by dihydropyrimidine dehydrogenase (NADP+): 102599024.
5. (R)-5,6-Dihydrothymine => (R)-3-Ureidoisobutyrate. (R)-5,6-Dihydrothymine + H2O <=> (R)-3-Ureidoisobutyrate (R03055, EC 3.5.2.2). Catalysed by dihydropyrimidinase: 102588501.
6. (R)-3-Ureidoisobutyrate => (R)-3-Amino-2-methylpropanoate. (R)-3-Ureidoisobutyrate + H2O <=> (R)-3-Amino-2-methylpropanoate + CO2 + Ammonia (R04666, EC 3.5.1.6). Catalysed by beta-ureidopropionase: 102603227.

Reaction sequence 2:
1. Propanoyl-CoA <=> Propenoyl-CoA. Propanoyl-CoA + Oxygen <=> Propenoyl-CoA + Hydrogen peroxide (R12356, EC 1.3.3.6). Catalysed by acyl-CoA oxidase: 102581426, 102592258, 102587406, 102588328, 102586848, 102579351.
2. Propenoyl-CoA <=> 3-Hydroxypropionyl-CoA. 3-Hydroxypropionyl-CoA <=> Propenoyl-CoA + H2O (R03045, EC 4.2.1.17). Catalysed by enoyl-CoA hydratase: 102592794.
3. 3-Hydroxypropionyl-CoA <=> 3-Hydroxypropanoate. 3-Hydroxypropanoate + CoA <=> 3-Hydroxypropionyl-CoA + H2O (R03158, EC 3.1.2.4). Catalysed by 3-hydroxyisobutyryl-CoA hydrolase: 102588578, 102588338, 102580445, 102597660, 102594320, 102587693, 102598643, 102602750, 102592236, 102586275, 102587372, 102579872, 102594263, 102591947, 102606353.
4. 3-Hydroxypropanoate <=> 3-Oxopropanoate. 3-Hydroxypropanoate + NAD+ <=> 3-Oxopropanoate + NADH + H+ (R01608, EC 1.1.1.59). Catalysed by 3-hydroxyisobutyrate/3-hydroxypropionate dehydrogenase: 102599107.
5. 3-Oxopropanoate => Acetyl-CoA. 3-Oxopropanoate + CoA + NAD+ <=> Acetyl-CoA + CO2 + NADH + H+ (R00705, EC 1.2.1.18, 1.2.1.27). Catalysed by malonate-semialdehyde dehydrogenase (acetylating) / methylmalonate-semialdehyde dehydrogenase: 102600700. Alternatively: 3-Oxopropanoate + CoA + NADP+ <=> Acetyl-CoA + CO2 + NADPH + H+ (R00706, EC 1.2.1.18). Catalysed by malonate-semialdehyde dehydrogenase (acetylating) / methylmalonate-semialdehyde dehydrogenase: 102600700.

Further reactions:
beta-Alanine => Pantothenate. ATP + (R)-Pantoate + beta-Alanine <=> AMP + Diphosphate + Pantothenate (R02473, EC 6.3.2.1). Catalysed by pantoate--beta-alanine ligase: 102592767.
L-Aspartate => beta-Alanine. L-Aspartate <=> beta-Alanine + CO2 (R00489, EC 4.1.1.15). Catalysed by glutamate decarboxylase: 102594980, 102581388, 102578660.
Malonyl-CoA => Acetyl-CoA. Malonyl-CoA <=> Acetyl-CoA + CO2 (R00233, EC 4.1.1.9). Catalysed by malonyl-CoA decarboxylase: 102603404.
Spermine => Spermidine + 3-Aminopropanal. Spermine + Oxygen + H2O <=> Spermidine + 3-Aminopropanal + Hydrogen peroxide (R09076, EC 1.5.3.16, 1.5.3.17). Catalysed by spermine oxidase: 102597076, 102605774, 102579310, 102603548; polyamine oxidase: 102581392; polyamine oxidase: 102594410, 102605222, 102591553, 102598184.
3-Aminopropanal => beta-Alanine. 3-Aminopropanal + NAD+ + H2O <=> beta-Alanine + NADH + H+ (R00904, EC 1.2.1.3). Catalysed by aldehyde dehydrogenase (NAD+): 102591315, 102591095, 102587253, 102601322, 102588058, 102597448, 102596127, 102600419; aldehyde dehydrogenase family 7 member A1: 102598345.
Spermidine => 1,3-Diaminopropane + 4-Aminobutyraldehyde. Spermidine + Oxygen + H2O <=> 1,3-Diaminopropane + 4-Aminobutyraldehyde + Hydrogen peroxide (R01914, EC 1.5.3.14). Catalysed by polyamine oxidase: 102581392.
4-Aminobutyraldehyde => 4-Aminobutanoate. 4-Aminobutyraldehyde + NAD+ + H2O <=> 4-Aminobutanoate + NADH + H+ (R02549, EC 1.2.1.3). Catalysed by aldehyde dehydrogenase (NAD+): 102591315, 102591095, 102587253, 102601322, 102588058, 102597448, 102596127, 102600419; aldehyde dehydrogenase family 7 member A1: 102598345.
1,3-Diaminopropane => 3-Aminopropanal. 1,3-Diaminopropane + Oxygen + H2O <=> 3-Aminopropanal + Ammonia + Hydrogen peroxide (R03139, EC 1.4.3.21). Catalysed by primary-amine oxidase: 102591556, 102600413, 102605322, 102584319, 102586593, 102578904, 102580758, 102586410, 102603512, 102583802, 102581835.
Spermidine => 3-Aminopropanal. Spermidine + Oxygen + H2O <=> Putrescine + 3-Aminopropanal + Hydrogen peroxide (R09077, EC 1.5.3.17). Catalysed by polyamine oxidase: 102594410, 102605222, 102591553, 102598184.

Compounds on the reference map, across all species:
Acetyl-CoA; L-Aspartate; Malonyl-CoA; beta-Alanine; Propanoyl-CoA; Uracil; L-Histidine; 3-Oxopropanoate; Spermidine; 4-Aminobutanoate; Malonate; Carnosine; 5,6-Dihydrouracil; 4-Aminobutyraldehyde; Spermine; Propynoate; Pantothenate; Propenoyl-CoA; 1,3-Diaminopropane; 3-Hydroxypropanoate; N-Acetyl-beta-alanine; beta-Alanyl-N(pi)-methyl-L-histidine; beta-Alanyl-CoA; 3-Ureidopropionate; D-4'-Phosphopantothenate; Quinolinate; beta-Alanyl-L-arginine; beta-Alanyl-L-lysine; 3-Aminopropanal; 3-Hydroxypropionyl-CoA; beta-Nitropropanoate; 3-Aminopropiononitrile

The pathway described above: beta-Alanine metabolism - Solanum tuberosum (potato)
KEGG pathway sot00410
Class: Metabolism > Metabolism of other amino acids

Modules complete in this genome:
Pyrimidine degradation, uracil => beta-alanine, thymine => 3-aminoisobutanoate (M00046)

Related pathways:
Fatty acid biosynthesis; Pyrimidine metabolism; Alanine, aspartate and glutamate metabolism; Arginine and proline metabolism; Cyanoamino acid metabolism; Propanoate metabolism; Pantothenate and CoA biosynthesis
